Gut microbiome atlas model msp_0270: genome-scale metabolic model of unclassified Clostridiales 5 (metagenomic species pangenome msp_0270)
An automatically built model of a metagenomic species pangenome from the Human Gut Microbiome Atlas. It has no gene rules.

The model has 1658 reactions, 1607 metabolites and 0 genes. Metabolites by compartment: cytosol 1458, boundary 148, extracellularC 1.
The model file names no subsystems; reactions are grouped by the subsystem or pathway that their identifiers have in BiGG, VMH, KEGG or MetaCyc, so a group may be only a fragment of its pathway.

Subsystems (reactions, genes):
- Reactions with no subsystem: 503, 0
- Transport: 159, 0
- Exchange and demand reactions: 139, 0
- Purine metabolism: 71, 0
- Pyrimidine metabolism: 54, 0
- Fatty acid biosynthesis: 44, 0
- Porphyrin and chlorophyll metabolism: 41, 0
- Cysteine and methionine metabolism: 31, 0
- Glycine, serine and threonine metabolism: 25, 0
- Glycolysis / Gluconeogenesis: 20, 0
- Aminoacyl-tRNA biosynthesis: 18, 0
- Starch and sucrose metabolism: 17, 0
- Nicotinate and nicotinamide metabolism: 17, 0
- Arginine and proline metabolism: 17, 0
- Galactose metabolism: 17, 0
- One carbon pool by folate: 17, 0
- Terpenoid backbone biosynthesis: 16, 0
- Glycerophospholipid metabolism: 15, 0
- Amino sugar and nucleotide sugar metabolism: 14, 0
- Phenylalanine, tyrosine and tryptophan biosynthesis: 14, 0
- Pentose phosphate pathway: 14, 0
- Alanine, aspartate and glutamate metabolism: 13, 0
- Lysine biosynthesis: 13, 0
- Glycerolipid metabolism: 13, 0
- Pantothenate and CoA biosynthesis: 12, 0
- Ubiquinone and other terpenoid-quinone biosynthesis: 12, 0
- Valine, leucine and isoleucine biosynthesis: 12, 0
- Fatty acid elongation: 12, 0
- Thiamine metabolism: 11, 0
- Butanoate metabolism: 11, 0
- Drug metabolism - other enzymes: 11, 0
- Pyruvate metabolism: 10, 0
- Propanoate metabolism: 9, 0
- Peptidoglycan biosynthesis: 9, 0
- alpha-Linolenic acid metabolism: 9, 0
- Phenylalanine metabolism: 8, 0
- Citrate cycle (TCA cycle): 8, 0
- Pentose and glucuronate interconversions: 8, 0
- Valine, leucine and isoleucine degradation: 8, 0
- Benzoate degradation: 8, 0
- Methane metabolism: 7, 0
- Riboflavin metabolism: 7, 0
- Vitamin B6 metabolism: 7, 0
- Histidine metabolism: 7, 0
- Sphingolipid metabolism: 7, 0
- Lipopolysaccharide biosynthesis: 7, 0
- Fructose and mannose metabolism: 6, 0
- Primary bile acid biosynthesis: 6, 0
- Selenocompound metabolism: 6, 0
- Glutathione metabolism: 5, 0
- Streptomycin biosynthesis: 5, 0
- Glyoxylate and dicarboxylate metabolism: 5, 0
- Fatty Acid Degradation: 4, 0
- Sulfur metabolism: 4, 0
- Phosphonate and phosphinate metabolism: 4, 0
- Steroid hormone biosynthesis: 4, 0
- D-Glutamine and D-glutamate metabolism: 3, 0
- C5-Branched dibasic acid metabolism: 3, 0
- Lysine degradation: 3, 0
- Nitrogen metabolism: 3, 0
- Folate biosynthesis: 3, 0
- Biotin metabolism: 3, 0
- Limonene and pinene degradation: 3, 0
- Biosynthesis of vancomycin group antibiotics: 3, 0
- Nitrotoluene degradation: 3, 0
- Geraniol degradation: 3, 0
- Retinol metabolism: 3, 0
- Taurine and hypotaurine metabolism: 2, 0
- D-Alanine metabolism: 2, 0
- Synthesis and degradation of ketone bodies: 2, 0
- Carbon fixation in photosynthetic organisms: 2, 0
- Inositol phosphate metabolism: 2, 0
- L-idonate degradation: 2, 0
- Cyanoamino acid metabolism: 2, 0
- Tyrosine metabolism: 2, 0
- Penicillin and cephalosporin biosynthesis: 2, 0
- Tryptophan metabolism: 2, 0
- Caprolactam degradation: 2, 0
- Aminobenzoate degradation: 2, 0
- Naphthalene degradation: 2, 0
- adenosylcobalamin biosynthesis II (aerobic): 2, 0
- Ether lipid metabolism: 2, 0
- Ascorbate and aldarate metabolism: 2, 0
- Lipoic acid metabolism: 2, 0
- Chloroalkane and chloroalkene degradation: 2, 0
- (aminomethyl)phosphonate degradation: 1, 0
- pyruvate fermentation to acetate and lactate I: 1, 0
- Carbon fixation pathways in prokaryotes: 1, 0
- beta-alanine biosynthesis II: 1, 0
- Toluene degradation: 1, 0
- superpathway of (Kdo)2-lipid A biosynthesis: 1, 0
- D-arabinose degradation II: 1, 0
- sedoheptulose bisphosphate bypass: 1, 0
- L-lysine biosynthesis I: 1, 0
- beta-Alanine metabolism: 1, 0
- superpathway of seleno-compound metabolism: 1, 0
- D-Arginine and D-ornithine metabolism: 1, 0
- lactose degradation II: 1, 0
- Phenylpropanoid biosynthesis: 1, 0
- Chlorocyclohexane and chlorobenzene degradation: 1, 0
- Ethylbenzene degradation: 1, 0
- Styrene degradation: 1, 0
- poly(ribitol phosphate) wall teichoic acid biosynthesis I (B. subtilis): 1, 0
- unsaturated, even numbered fatty acid beta-oxidation: 1, 0
- Butirosin and neomycin biosynthesis: 1, 0
- Biosynthesis of ansamycins: 1, 0
- long-chain fatty acid activation: 1, 0
- S-adenosyl-L-methionine cycle I: 1, 0
- Glycosphingolipid biosynthesis - ganglio series: 1, 0
- UREA CYCLE: 1, 0
- vancomycin resistance I: 1, 0
- Biosynthesis of unsaturated fatty acids: 1, 0
- enterobacterial common antigen biosynthesis: 1, 0
- superpathway of cytosolic glycolysis (plants), pyruvate dehydrogenase and TCA cycle: 1, 0
- superpathway of fatty acid biosynthesis II (plant): 1, 0
- palmitate biosynthesis I (animals and fungi): 1, 0
- superpathway of branched chain amino acid biosynthesis: 1, 0
- spermine and spermidine degradation I: 1, 0
- superpathway of phospholipid biosynthesis I (bacteria): 1, 0
- Flavone and flavonol biosynthesis: 1, 0
- ketogluconate metabolism: 1, 0
- ATP biosynthesis: 1, 0
- L-leucine degradation I: 1, 0

Biomass reaction Biomass_Bacteria: 54.613 H2O + 59.98 ATP + 0.001787 NAD + 4.5e-05 NADH + 0.000335 NADPH + 0.000112 NADP + 0.000168 CoA + 0.01128 NH3 + 0.000223 FAD + 0.000223 Pyridoxal phosphate + 0.000223 S-Adenosyl-L-methionine + 0.000279 Acetyl-CoA + 0.2557 L-Glutamate + 0.000223 Heme + 0.003008 Mn2+ + 0.5953 Glycine + 0.003008 Zn2+ + 0.4991 L-Alanine + 0.2091 GTP + 0.3334 L-Lysine + 0.2342 L-Aspartate + 0.000223 GSH + 0.00376 Sulfate + 0.2874 L-Arginine + 0.1298 CTP + 0.2557 L-Glutamine + 0.2097 L-Serine + 0.000223 TPP + 0.003008 Cu2+ + 0.1493 L-Methionine + 0.1401 UTP + 0.004512 Ca2+ + 0.05523 L-Tryptophan + 0.18 L-Phenylalanine + 0.134 L-Tyrosine + 3.1e-05 Malonyl-CoA + 9.8e-05 Succinyl-CoA + 0.08899 L-Cysteine + 0.000223 Tetrahydrofolate + 0.004512 Cl- + 0.4378 L-Leucine + 0.02481 dATP + 0.03327 Putrescine + 0.0921 L-Histidine + 0.000223 5-10-Methylenetetrahydrofolate + 0.2148 L-Proline + 0.2342 L-Asparagine + 0.003008 Co2+ + 0.4119 L-Valine + 0.2465 L-Threonine + 0.000223 10-Formyltetrahydrofolate + 0.000223 Chorismate + 0.000223 Riboflavin + 0.02561 dGTP + 0.007519 Mg + 0.006744 Spermidine + 0.2823 L-Isoleucine + 0.000223 5-Methyltetrahydrofolate + 0.02561 dCTP + 0.02481 TTP + 0.000223 Siroheme + 5.5e-05 Bactoprenyl diphosphate + 0.006767 Fe2+ + 0.006767 fe3 + 0.001345 two linked disacharide tripeptide murein units (uncrosslinked, middle of chain) + 0.000605 two disacharide linked murein units, tripeptide crosslinked tetrapeptide (A2pm->D-ala) (middle of chain) + 0.005381 two linked disacharide tetrapeptide murein units (uncrosslinked, middle of chain) + 0.005448 two disacharide linked murein units, tetrapeptide corsslinked tetrapeptide (A2pm->D-ala) (middle of chain) + 0.000673 three disacharide linked murein units (tetrapeptide crosslinked tetrapeptide (A2pm->D-ala) & tetrapeptide corsslinked tetrapeptide (A2pm->D-ala)) (middle of chain) => 59.81 ADP + 58.8062 Phosphate + 0.7498 PPi + 59.81 H+ + Biomass